Organism: Populus trichocarpa
Source: MapMan bin assignment (PLAZA 5.0)

Component VPS35 (3):
LOC18099161, LOC7485605, LOC7496914

Component VPS29 (2):
- LOC18095280 (vacuolar protein sorting-associated protein 29)
- LOC7483595 (vacuolar protein sorting-associated protein 29)

Component VPS26 (4):
LOC18094945, LOC18107896, LOC7487240, LOC7488176

Component VPS26c (1):
- LOC7474825 (uncharacterized LOC7474825)

MapMan bin: Vesicle trafficking > endocytic trafficking > Retromer-mediated protein recycling > Retromer complex
Identifier: 22.4.2.1
Parent bin: Vesicle trafficking > endocytic trafficking > Retromer-mediated protein recycling
Child terms with annotated genes: Vesicle trafficking > endocytic trafficking > Retromer-mediated protein recycling > Retromer complex > component VPS35 (3); Vesicle trafficking > endocytic trafficking > Retromer-mediated protein recycling > Retromer complex > component VPS29 (2); Vesicle trafficking > endocytic trafficking > Retromer-mediated protein recycling > Retromer complex > component VPS26 (4); Vesicle trafficking > endocytic trafficking > Retromer-mediated protein recycling > Retromer complex > component VPS26c (1)
